L-valine biosynthesis in Candidatus Frankia alpina

Class: Amino-acid biosynthesis. Proteins placed by automatic annotation (unreviewed entries).

Sub-pathway: L-valine from pyruvate
Step 1 of 4: acetolactate synthase (EC 2.2.1.6). Genes: E7Y31_02295 (A0A4S5EU12), ilvN (E7Y31_02290, A0A4S5EV43)
  2 pyruvate + H(+) = (2S)-2-acetolactate + CO2 [RHEA:25249]
Step 2 of 4: ketol-acid reductoisomerase (NADP(+)) (EC 1.1.1.86); ketol-acid reductoisomerase [NAD(P)(+)] (EC 1.1.1.383). Genes: ilvC (E7Y31_02285, A0A4V3Z822)
  (2R)-2,3-dihydroxy-3-methylbutanoate + NADP(+) = (2S)-2-acetolactate + NADPH + H(+) [RHEA:22068]
  (2R,3R)-2,3-dihydroxy-3-methylpentanoate + NADP(+) = (S)-2-ethyl-2-hydroxy-3-oxobutanoate + NADPH + H(+) [RHEA:13493]
Step 3 of 4: dihydroxy-acid dehydratase (EC 4.2.1.9). Genes: ilvD (E7Y31_00485, A0A4V3Z819)
  (2R,3R)-2,3-dihydroxy-3-methylpentanoate = (S)-3-methyl-2-oxopentanoate + H2O [RHEA:27694]
  (2R)-2,3-dihydroxy-3-methylbutanoate = 3-methyl-2-oxobutanoate + H2O [RHEA:24809]
Step 4 of 4: branched-chain-amino-acid transaminase (EC 2.6.1.42). Genes: ilvE (E7Y31_02260, A0A4S5EUJ0)
  L-isoleucine + 2-oxoglutarate = (S)-3-methyl-2-oxopentanoate + L-glutamate [RHEA:24801]
  L-valine + 2-oxoglutarate = 3-methyl-2-oxobutanoate + L-glutamate [RHEA:24813]
  L-leucine + 2-oxoglutarate = 4-methyl-2-oxopentanoate + L-glutamate [RHEA:18321]
